One subsystem of phaeogem Schizocladia ischiensis, a genome-scale metabolic model of Schizocladia ischiensis: 5 reactions and 18 genes.

- a [glycerolipid](7Z,10Z,13Z,16Z,19Z)-docosapentaenoate + dioxygen + 2 a ferrocytochrome b5 + 2 H+ → a [glycerolipid]-(4Z,7Z,10Z,13Z,16Z,19Z)-docosahexaenoate + 2 a ferricytochrome b5 + 2 H2O in the cytosol. RXN-12797, encoded by (S_ischiensis_contig29_8715_1) or (S_ischiensis_contig38_11575_1).
- (5Z,8Z,11Z,14Z,17Z)-3-oxodocosapentaenoyl-CoA + NAD(P)H + H+ → (3R,5Z,8Z,11Z,14Z,17Z)-3-hydroxydocosapentaenoyl-CoA + NAD(P)+ in the cytosol. RXN-13443, encoded by (S_ischiensis_contig8_19629_1) or (S_ischiensis_contig44_13166_1) or (S_ischiensis_contig20_5939_1) or (S_ischiensis_contig2_5308_1).
- (3R,5Z,8Z,11Z,14Z,17Z)-3-hydroxydocosapentaenoyl-CoA → (2E,7Z,10Z,13Z,16Z,19Z)-docosahexaenoyl-CoA + H2O in the cytosol. RXN-13444, encoded by (S_ischiensis_contig2_5302_1) or (S_ischiensis_contig33_10322_1) or (S_ischiensis_contig73_18722_1).
- (2E,7Z,10Z,13Z,16Z,19Z)-docosahexaenoyl-CoA + a reduced two electron carrier → (7Z,10Z,13Z,16Z,19Z)-docosapentaenoyl-CoA + an oxidized electron carrier in the cytosol. RXN-13445, encoded by (S_ischiensis_contig32_10201_1) or (S_ischiensis_contig1_163_1).
- a [glycerolipid]-(5Z,8Z,11Z,14Z,17Z)-icosapentaenoate + CoA ⇌ (5Z,8Z,11Z,14Z,17Z)-icosapentaenoyl-CoA + a glycerolipid in the cytosol. RXN-17688, encoded by (S_ischiensis_contig30_9679_1) or (S_ischiensis_contig14_3246_1) or (S_ischiensis_contig15_3713_1) or (S_ischiensis_contig32_10235_1) or (S_ischiensis_contig28_8621_1) or (S_ischiensis_contig42_12782_1 and S_ischiensis_contig42_12738_1).

Subsystem: docosahexaenoate biosynthesis I (lower eukaryotes)